698956.3 (emmamglass/bacterialvaginosis_interactions): genome-scale metabolic model of Gardnerella lacydonensis
File 698956.3.sbml in the GitHub repository emmamglass/bacterialvaginosis_interactions.

The model has 774 reactions, 856 metabolites and 413 genes. Metabolites by compartment: cytosol 786, extracellular 70.
The model file names no subsystems; reactions are grouped by the subsystem or pathway that their identifiers have in BiGG, VMH, KEGG or MetaCyc, so a group may be only a fragment of its pathway.

Subsystems (reactions, genes):
- Reactions with no subsystem: 88, 50
- Exchange and demand reactions: 71, 0
- Transport: 63, 0
- Purine metabolism: 60, 52
- Pyrimidine metabolism: 35, 34
- Fatty acid biosynthesis: 33, 7
- Metabolism of xenobiotics by cytochrome P450: 20, 2
- Glycolysis / Gluconeogenesis: 18, 30
- Cysteine and methionine metabolism: 15, 17
- Pentose phosphate pathway: 15, 21
- Arginine and proline metabolism: 14, 12
- Phenylalanine, tyrosine and tryptophan biosynthesis: 14, 13
- One carbon pool by folate: 14, 9
- Starch and sucrose metabolism: 13, 17
- Glycine, serine and threonine metabolism: 12, 12
- Alanine, aspartate and glutamate metabolism: 11, 15
- Biosynthesis of unsaturated fatty acids: 11, 2
- Nicotinate and nicotinamide metabolism: 10, 11
- Amino sugar and nucleotide sugar metabolism: 10, 10
- Terpenoid backbone biosynthesis: 9, 7
- Porphyrin and chlorophyll metabolism: 9, 10
- Pantothenate and CoA biosynthesis: 9, 6
- Folate biosynthesis: 8, 5
- Peptidoglycan biosynthesis: 8, 6
- Pentose and glucuronate interconversions: 7, 7
- Ubiquinone and other terpenoid-quinone biosynthesis: 7, 4
- Fructose and mannose metabolism: 7, 7
- Galactose metabolism: 7, 18
- Glycerophospholipid metabolism: 7, 6
- Thiamine metabolism: 7, 5
- Glycerolipid metabolism: 6, 8
- Drug metabolism - other enzymes: 6, 5
- Streptomycin biosynthesis: 6, 11
- Sphingolipid metabolism: 6, 6
- Phenylalanine metabolism: 5, 9
- Tyrosine metabolism: 5, 5
- Propanoate metabolism: 5, 6
- Riboflavin metabolism: 5, 4
- Selenocompound metabolism: 4, 10
- Aminobenzoate degradation: 4, 4
- Valine, leucine and isoleucine degradation: 4, 3
- Primary bile acid biosynthesis: 4, 1
- Pyruvate metabolism: 4, 4
- Drug metabolism - cytochrome P450: 4, 2
- Valine, leucine and isoleucine biosynthesis: 3, 3
- Lysine biosynthesis: 3, 5
- D-Glutamine and D-glutamate metabolism: 3, 4
- Taurine and hypotaurine metabolism: 3, 2
- Nitrogen metabolism: 3, 5
- Glyoxylate and dicarboxylate metabolism: 3, 4
- Carbon fixation in photosynthetic organisms: 3, 4
- Vitamin B6 metabolism: 3, 2
- Methane metabolism: 3, 3
- Fatty Acid Degradation: 2, 3
- Fatty acid elongation: 2, 2
- Tryptophan metabolism: 2, 3
- D-Alanine metabolism: 2, 4
- Citrate cycle (TCA cycle): 2, 3
- Chloroalkane and chloroalkene degradation: 2, 3
- Aminoacyl-tRNA biosynthesis: 2, 4
- Biotin metabolism: 2, 2
- Naphthalene degradation: 2, 2
- Butanoate metabolism: 2, 2
- Inositol phosphate metabolism: 2, 1
- Cyanoamino acid metabolism: 2, 2
- Glutathione metabolism: 2, 1
- pyoverdine I biosynthesis: 2, 0
- archaetidylserine and archaetidylethanolamine biosynthesis: 2, 0
- Carotenoid biosynthesis: 2, 0
- hypotaurine degradation: 2, 0
- molybdenum cofactor biosynthesis: 1, 2
- Styrene degradation: 1, 2
- cyanate degradation: 1, 2
- S-methyl-5'-thioadenosine degradation III: 1, 1
- ribose phosphorylation: 1, 1
- Steroid hormone biosynthesis: 1, 1
- superpathway of seleno-compound metabolism: 1, 2
- Glycosphingolipid biosynthesis - ganglio series: 1, 3
- Histidine metabolism: 1, 1
- phenazine-1-carboxylate biosynthesis: 1, 1
- Butirosin and neomycin biosynthesis: 1, 1
- Phenylpropanoid biosynthesis: 1, 2
- lactose degradation II: 1, 4
- Sulfur metabolism: 1, 1
- Limonene and pinene degradation: 1, 1
- Caprolactam degradation: 1, 1
- Biosynthesis of ansamycins: 1, 2
- Chlorocyclohexane and chlorobenzene degradation: 1, 1
- Synthesis and degradation of ketone bodies: 1, 1
- Retinol metabolism: 1, 1
- Ascorbate and aldarate metabolism: 1, 1
- enterobacterial common antigen biosynthesis: 1, 1
- assimilatory sulfate reduction II: 1, 0
- cellulose degradation I (cellulosome): 1, 0
- superpathway of ergosterol biosynthesis I: 1, 0
- poly(ribitol phosphate) wall teichoic acid biosynthesis I (B. subtilis): 1, 0
- L-methionine biosynthesis IV (archaea): 1, 0
- L-proline biosynthesis II (from arginine): 1, 0
- indole-3-acetate degradation: 1, 0
- pyridoxal 5'-phosphate biosynthesis II: 1, 0
- hydrogen production I: 1, 0
- 1,3-propanediol biosynthesis (engineered): 1, 0
- iron reduction and absorption: 1, 0

Biomass reaction Biomass Reaction: 0.4 Protein biosynthesis + 0.15 RNA transcription + 0.05 DNA replication + 0.05 Lipid + 0.2 Cell Wall polymer + 0.2 Cofactor Pool + 20 H2O + 20 ATP => Biomass + 20 ADP + 20 Phosphate